Phenylpropanoid biosynthesis in unclassified Lachnospiraceae (metagenomic species pangenome msp_0165)
Subsystem of Gut microbiome atlas model msp_0165, a genome-scale metabolic model of unclassified Lachnospiraceae (metagenomic species pangenome msp_0165). It holds 4 reactions.
The model file names no subsystems; reactions are grouped by the subsystem or pathway that their identifiers have in BiGG, VMH, KEGG or MetaCyc, so a group may be only a fragment of its pathway.

1. phenylacrylic acid decarboxylase (rxn02118), EC 4.1.1.-
   H+ + 4-Coumarate → CO2 + 4-Vinylphenol  (cytosol)

2. rxn02415, EC 4.1.1.-
   H+ + Caffeate → CO2 + 3,4-Dihydroxystyrene  (cytosol)

3. beta-D-Glucosyl-2-coumarinate glucohydrolase (rxn03402), EC 3.2.1.21
   H2O + beta-D-Glucosyl-2-coumarinate → D-Glucose + 2-Coumarinate  (cytosol)

4. S-adenosyl-L-methionine:caffeoyl-CoA 3-O-methyltransferase (rxn04432), EC 2.1.1.104
   S-Adenosyl-L-methionine + 5-Hydroxyferuloyl-CoA ⇌ S-Adenosyl-homocysteine + H+ + Sinapoyl-CoA  (cytosol)